Pathway: Pyrimidine metabolism - Entamoeba histolytica
KEGG pathway ehi00240
Organism: Entamoeba histolytica (Eukaryotes > Protists > Amoebozoa > Entamoeba)
The steps and any description are KEGG's general ones. This genome's genes are matched to them by orthology.
Class: Metabolism > Nucleotide metabolism

## Pyrimidine deoxyribonucleotide biosynthesis, UDP => dTTP (module M00938, partly present)
(1) UDP => dUDP. Reaction R02018. No gene is listed for this step.
(2) dUDP <=> dUTP. ATP + dUDP <=> ADP + dUTP (R02331, EC 2.7.4.6). Catalysed by nucleoside-diphosphate kinase: 38.t00039 (EHI_104360).
(3) dUTP => dUMP. dUTP + H2O <=> dUMP + Diphosphate (R02100, EC 3.6.1.23). Catalysed by dUTP diphosphatase: 187.t00011 (EHI_189420).
(4) dUMP => dTMP. Reaction R02101 or R06613. No gene is listed for this step.
(5) dTMP => dTDP. ATP + dTMP <=> ADP + dTDP (R02094, EC 2.7.4.9). Catalysed by dTMP kinase: 55.t00018 (EHI_008040).
(6) dTDP <=> dTTP. ATP + dTDP <=> ADP + dTTP (R02093, EC 2.7.4.6). Catalysed by nucleoside-diphosphate kinase: 38.t00039.

## Pyrimidine ribonucleotide biosynthesis, UMP => UDP/UTP,CDP/CTP (module M00052, partly present)
(1) UMP <=> UDP. ATP + UMP <=> ADP + UDP (R00158, EC 2.7.4.14). Catalysed by UMP-CMP kinase: 121.t00014 (EHI_143580).
(2) UDP <=> UTP. ATP + UDP <=> ADP + UTP (R00156, EC 2.7.4.6). Catalysed by nucleoside-diphosphate kinase: 38.t00039.
(3) UTP => CTP. Reaction R00571 or R00573. No gene is listed for this step.
(4) CTP <=> CDP. ATP + CDP <=> ADP + CTP (R00570, EC 2.7.4.6). Catalysed by nucleoside-diphosphate kinase: 38.t00039.

## Further reactions
- Uracil <=> 5,6-Dihydrouracil. 5,6-Dihydrouracil + NADP+ <=> Uracil + NADPH + H+ (R00978, EC 1.3.1.2). Catalysed by dihydropyrimidine dehydrogenase (NADP+): 14.t00017 (EHI_012980).
- Thymine <=> (R)-5,6-Dihydrothymine. (R)-5,6-Dihydrothymine + NADP+ <=> Thymine + NADPH + H+ (R01415, EC 1.3.1.2). Catalysed by dihydropyrimidine dehydrogenase (NADP+): 14.t00017.
- N-Carbamoyl-L-aspartate <=> (S)-Dihydroorotate. (S)-Dihydroorotate + H2O <=> N-Carbamoyl-L-aspartate (R01993, EC 3.5.2.3). Catalysed by dihydroorotase: 189.t00008 (EHI_024420).
- Uridine => UMP. ATP + Uridine <=> ADP + UMP (R00964, EC 2.7.1.48). Catalysed by uridine kinase: 369.t00002 (EHI_196580), 8.t00069 (EHI_004610), 139.t00020 (EHI_193300), 172.t00013 (EHI_051730).
- Uracil <=> Pseudouridine 5'-phosphate. Uracil + D-Ribose 5-phosphate <=> Pseudouridine 5'-phosphate + H2O (R01055, EC 4.2.1.70). Catalysed by pseudouridylate synthase / pseudouridine kinase: 270.t00006 (EHI_149860).
- Uridine => UMP. UTP + Uridine <=> UDP + UMP (R00967). Catalysed by uridine kinase: 369.t00002, 8.t00069, 139.t00020, 172.t00013.
- Uridine => UMP. GTP + Uridine <=> GDP + UMP (R00968, EC 2.7.1.48). Catalysed by uridine kinase: 369.t00002, 8.t00069, 139.t00020, 172.t00013.
- Uridine => UMP. ITP + Uridine <=> IDP + UMP (R00970). Catalysed by uridine kinase: 369.t00002, 8.t00069, 139.t00020, 172.t00013.
- Uridine <=> Uracil. Uridine + Orthophosphate <=> Uracil + alpha-D-Ribose 1-phosphate (R01876, EC 2.4.2.3). Catalysed by uridine phosphorylase: 41.t00034 (EHI_012720), 30.t00010 (EHI_200080), 107.t00022 (EHI_048740).
- Uridine => UMP. dGTP + Uridine <=> dGDP + UMP (R01880). Catalysed by uridine kinase: 369.t00002, 8.t00069, 139.t00020, 172.t00013.
- Uridine => UMP. dTTP + Uridine <=> dTDP + UMP (R02097). Catalysed by uridine kinase: 369.t00002, 8.t00069, 139.t00020, 172.t00013.
- Uridine => UMP. dCTP + Uridine <=> dCDP + UMP (R02327). Catalysed by uridine kinase: 369.t00002, 8.t00069, 139.t00020, 172.t00013.
- Uridine => UMP. dUTP + Uridine <=> dUDP + UMP (R02332). Catalysed by uridine kinase: 369.t00002, 8.t00069, 139.t00020, 172.t00013.
- UDP => UMP. UDP + H2O <=> UMP + Orthophosphate (R00155, EC 3.6.1.6). Catalysed by soluble calcium-activated nucleotidase 1: 59.t00033 (EHI_053610), 415.t00008 (EHI_104590), 17.t00006 (EHI_112890), 348.t00005 (EHI_103690).
- dUMP => dUDP. ATP + dUMP <=> ADP + dUDP (R02098, EC 2.7.4.9). Catalysed by dTMP kinase: 55.t00018.
- dUMP => Deoxyuridine. dUMP + H2O <=> Deoxyuridine + Orthophosphate (R02102, EC 3.1.3.89). Catalysed by 5'-deoxynucleotidase: 262.t00006 (EHI_175070).
- Deoxyuridine => dUMP. ATP + Deoxyuridine <=> ADP + dUMP (R02099, EC 2.7.1.21). Catalysed by thymidine kinase: 20.t00034 (EHI_177540).
- Deoxyuridine <=> Uracil. Deoxyuridine + Orthophosphate <=> Uracil + 2-Deoxy-D-ribose 1-phosphate (R02484, EC 2.4.2.3). Catalysed by uridine phosphorylase: 41.t00034, 30.t00010, 107.t00022.
- dTMP => Thymidine. dTMP + H2O <=> Thymidine + Orthophosphate (R01569, EC 3.1.3.89). Catalysed by 5'-deoxynucleotidase: 262.t00006.
- Thymidine => dTMP. ATP + Thymidine <=> ADP + dTMP (R01567, EC 2.7.1.21). Catalysed by thymidine kinase: 20.t00034.
- Cytidine => CMP. ATP + Cytidine <=> ADP + CMP (R00513, EC 2.7.1.48). Catalysed by uridine kinase: 369.t00002, 8.t00069, 139.t00020, 172.t00013.
- Cytidine => CMP. UTP + Cytidine <=> UDP + CMP (R00516). Catalysed by uridine kinase: 369.t00002, 8.t00069, 139.t00020, 172.t00013.
- CMP <=> CDP. ATP + CMP <=> ADP + CDP (R00512, EC 2.7.4.14). Catalysed by UMP-CMP kinase: 121.t00014.
- dCDP <=> dCTP. ATP + dCDP <=> ADP + dCTP (R02326, EC 2.7.4.6). Catalysed by nucleoside-diphosphate kinase: 38.t00039.
- dCMP => Deoxycytidine. dCMP + H2O <=> Deoxycytidine + Orthophosphate (R01664, EC 3.1.3.89). Catalysed by 5'-deoxynucleotidase: 262.t00006.
- dCMP <=> dCDP. ATP + dCMP <=> ADP + dCDP (R01665, EC 2.7.4.14). Catalysed by UMP-CMP kinase: 121.t00014.
- 2'-Deoxy-5-hydroxymethylcytidine-5'-diphosphate => 2'-Deoxy-5-hydroxymethylcytidine-5'-triphosphate. 2'-Deoxy-5-hydroxymethylcytidine-5'-diphosphate + ATP <=> 2'-Deoxy-5-hydroxymethylcytidine-5'-triphosphate + ADP (R00139, EC 2.7.4.6). Catalysed by nucleoside-diphosphate kinase: 38.t00039.
- Deoxycytidine => Deoxyuridine. Deoxycytidine + H2O <=> Deoxyuridine + Ammonia (R02485, EC 3.5.4.5). Catalysed by cytidine deaminase: 14.t00001 (EHI_012930).
- dCTP => dUTP. dCTP + H2O <=> dUTP + Ammonia (R02325, EC 3.5.4.13). Catalysed by dCTP deaminase: 8.t00003 (EHI_140240).
- Cytidine => CMP. GTP + Cytidine <=> GDP + CMP (R00517, EC 2.7.1.48). Catalysed by uridine kinase: 369.t00002, 8.t00069, 139.t00020, 172.t00013.
- Cytidine => CMP. dATP + Cytidine <=> dADP + CMP (R01548). Catalysed by uridine kinase: 369.t00002, 8.t00069, 139.t00020, 172.t00013.
- Cytidine => Uridine. Cytidine + H2O <=> Uridine + Ammonia (R01878, EC 3.5.4.5). Catalysed by cytidine deaminase: 14.t00001.
- Cytidine => CMP. dGTP + Cytidine <=> dGDP + CMP (R02091). Catalysed by uridine kinase: 369.t00002, 8.t00069, 139.t00020, 172.t00013.
- Cytidine => CMP. dCTP + Cytidine <=> dCDP + CMP (R02371). Catalysed by uridine kinase: 369.t00002, 8.t00069, 139.t00020, 172.t00013.
- Cytidine => CMP. dUTP + Cytidine <=> dUDP + CMP (R02372). Catalysed by uridine kinase: 369.t00002, 8.t00069, 139.t00020, 172.t00013.
- Pseudouridine => Pseudouridine 5'-phosphate. ATP + Pseudouridine <=> ADP + Pseudouridine 5'-phosphate (R03315, EC 2.7.1.83). Catalysed by pseudouridylate synthase / pseudouridine kinase: 270.t00006.
